Pathway: Virion - Human immunodeficiency virus - Perca flavescens (yellow perch)
KEGG pathway pflv03260
Organism: Perca flavescens (yellow perch) (Eukaryotes > Animals > Fishes > other Teleostei)
Projected from a reference pathway through KEGG orthologs, so not all of it need apply to this organism.
Class: Genetic Information Processing > Information processing in viruses

Genes
* 114557108: C-C chemokine receptor type 5 [K04180]
* cxcr4b (114563987): C-X-C chemokine receptor type 4 [K04189]
* 114565452: C-X-C chemokine receptor type 4 [K04189]
* cd4-1 (114557493): T-cell surface glycoprotein CD4 [K06454]
